Organism: Leptotrichia hofstadii. Proteins placed by automatic annotation (unreviewed entries).

Member: tRNA uracil 4-sulfurtransferase (EC 2.8.1.4). Genes: thiI (JCM16775_0496, A0A510JHT6)
  [ThiI sulfur-carrier protein]-S-sulfanyl-L-cysteine + a uridine in tRNA + 2 reduced [2Fe-2S]-[ferredoxin] + ATP + H(+) = [ThiI sulfur-carrier protein]-L-cysteine + a 4-thiouridine in tRNA + 2 oxidized [2Fe-2S]-[ferredoxin] + AMP + diphosphate [RHEA:24176]
  [ThiS sulfur-carrier protein]-C-terminal Gly-Gly-AMP + S-sulfanyl-L-cysteinyl-[cysteine desulfurase] + AH2 = [ThiS sulfur-carrier protein]-C-terminal-Gly-aminoethanethioate + L-cysteinyl-[cysteine desulfurase] + A + AMP + 2 H(+) [RHEA:43340]

Pathway: thiamine diphosphate biosynthesis (cofactor biosynthesis) in Leptotrichia hofstadii.
